A KEGG organism pathway
Organism: Corvus brachyrhynchos (American crow) (Eukaryotes > Animals > Birds > Passeriformes)
Genes are placed on KEGG's reference pathway by orthology. The organism may not use every step.

Reaction sequence 1 (genes listed for only part of it):
1) [Protein]-L-serine + UDP-N-acetyl-D-galactosamine => Tn antigen. UDP-N-acetyl-D-galactosamine + [Protein]-L-serine <=> UDP + Tn antigen (R05907, EC 2.4.1.41). Catalysed by polypeptide N-acetylgalactosaminyltransferase: GALNT10 (103611534), GALNT14 (103612849), GALNT15 (103614130), 103614975, GALNT9 (103615965), GALNT17 (103616338), GALNT3 (103616594), GALNT13 (103616760), GALNT5 (103616778), GALNT1 (103619034), GALNT12 (103619061), GALNT16 (103620802), GALNT7 (103622590), GALNTL6 (103622591), GALNT11 (103623952), GALNT2 (103624099), GALNT18 (103624748), 103624987.
2) Tn antigen => Thomsen-Friedenreich antigen. UDP-D-galactose + Tn antigen <=> UDP + Thomsen-Friedenreich antigen (R05908, EC 2.4.1.122). Catalysed by glycoprotein-N-acetylgalactosamine 3-beta-galactosyltransferase: C1GALT1 (103612365); C1GALT1-specific chaperone 1: C1GALT1C1 (103621643).
3) Thomsen-Friedenreich antigen => (Gal)1 (GalNAc)1 (GlcNAc)1 (Ser/Thr)1. UDP-N-acetyl-D-glucosamine + Thomsen-Friedenreich antigen <=> UDP + G00025 (R05912, EC 2.4.1.102). Catalysed by beta-1,3-galactosyl-O-glycosyl-glycoprotein beta-1,6-N-acetylglucosaminyltransferase: GCNT1 (103616459); N-acetylglucosaminyltransferase 3, mucin type: GCNT3 (103619344); beta-1,6-N-acetylglucosaminyltransferase 4: GCNT4 (103620043).
4) From the product of step 1: Tn antigen => (GalNAc)1 (GlcNAc)1 (Ser/Thr)1. Reaction R05909. No gene is listed for this step.
5) (GalNAc)1 (GlcNAc)1 (Ser/Thr)1 => (GalNAc)1 (GlcNAc)2 (Ser/Thr)1. UDP-N-acetyl-D-glucosamine + G00028 <=> UDP + G00029 (R05915, EC 2.4.1.148). Catalysed by N-acetylglucosaminyltransferase 3, mucin type: GCNT3.
6) From the product of step 1: Tn antigen => (GalNAc)1 (GlcNAc)1 (Ser/Thr)1. UDP-N-acetyl-D-glucosamine + Tn antigen <=> UDP + G00031 (R05910, EC 2.4.1.102). Catalysed by beta-1,3-galactosyl-O-glycosyl-glycoprotein beta-1,6-N-acetylglucosaminyltransferase: GCNT1.

Further reactions:
* Tn antigen => Sialyl-Tn antigen. CMP-N-acetylneuraminate + Tn antigen <=> CMP + Sialyl-Tn antigen (R05911, EC 2.4.3.3). Catalysed by alpha-N-acetylgalactosaminide alpha-2,6-sialyltransferase (sialyltransferase 7A): ST6GALNAC1 (103621762).
* Thomsen-Friedenreich antigen => Sialyl T antigen. CMP-N-acetylneuraminate + Thomsen-Friedenreich antigen <=> CMP + Sialyl T antigen (R05913, EC 2.4.3.4). Catalysed by beta-galactoside alpha-2,3-sialyltransferase (sialyltransferase 4A): ST3GAL1 (103619017); beta-galactoside alpha-2,3-sialyltransferase (sialyltransferase 4B): ST3GAL2 (103620157).
* Sialyl T antigen => (Gal)1 (GalNAc)1 (Neu5Ac)2 (Ser/Thr)1. CMP-N-acetylneuraminate + Sialyl T antigen <=> CMP + G00027 (R05914, EC 2.4.3.3, 2.4.3.7). Catalysed by N-acetylgalactosaminide alpha-2,6-sialyltransferase (sialyltransferase 7C): ST6GALNAC3 (103621941); N-acetylgalactosaminide alpha-2,6-sialyltransferase (sialyltransferase 7D): ST6GALNAC4 (103623191); alpha-N-acetylgalactosaminide alpha-2,6-sialyltransferase (sialyltransferase 7A): ST6GALNAC1; alpha-N-acetylgalactosaminide alpha-2,6-sialyltransferase (sialyltransferase 7B): ST6GALNAC2 (103621713).
* Thomsen-Friedenreich antigen => (Gal)1 (GalNAc)1 (Neu5Ac)1 (Ser/Thr)1. CMP-N-acetylneuraminate + Thomsen-Friedenreich antigen <=> CMP + G10794 (R12704, EC 2.4.3.3). Catalysed by alpha-N-acetylgalactosaminide alpha-2,6-sialyltransferase (sialyltransferase 7A): ST6GALNAC1; alpha-N-acetylgalactosaminide alpha-2,6-sialyltransferase (sialyltransferase 7B): ST6GALNAC2.
* (GalNAc)1 (GlcNAc)1 (Ser/Thr)1 => (Gal)1 (GalNAc)1 (GlcNAc)1 (Ser/Thr)1. UDP-D-galactose + G00031 <=> UDP + G00032 (R07628, EC 2.4.1.-). Catalysed by beta-1,4-galactosyltransferase 5: B4GALT5 (103618246).

This pathway is Mucin type O-glycan biosynthesis - Corvus brachyrhynchos (American crow).
KEGG pathway cbrc00512
Class: Metabolism > Glycan biosynthesis and metabolism

O-glycans are a class of glycans that modify serine or threonine residues of proteins. Biosynthesis of O-glycans starts from the transfer of N-acetylgalactosamine (GalNAc) to serine or threonine. The first GalNAc may be extended with sugars including galactose, N-acetylglucosamine, fucose, or sialic acid, but not mannose, glucose, or xylose. Depending on the sugars added, there are four common O-glycan core structures, cores 1 through 4, and an additional four, cores 5 though 8. Mucins are highly O-glycosylated glycoproteins ubiquitous in mucous secretions on cell surfaces and in body fluids. Mucin O-glycans can be branched, and many sugars or groups of sugars are antigenic. Important modifications of mucin O-glycans include O-acetylation of sialic acid and O-sulfation of galactose and N-acetylglucosamine.
